# Protein translocation > chloroplast > inner envelope TIC translocation system > redox regulon complex > component Tic32

Organism: Punica granatum
Source: MapMan bin assignment (PLAZA 5.0)

Genes assigned to this bin (5):
- PGR042G1262
- PGR031G0458
- PGR042G3782
- PGR031G2988
- PGR031G1224

Identifier: 23.1.3.5.1
Parent bin: Protein translocation > chloroplast > inner envelope TIC translocation system > redox regulon complex
